Cell wall organisation > cutin and suberin > export > wax lipid exporter (CER5)
Dioscorea dumetorum, MapMan bin assignment (PLAZA 5.0)

Identifier: 21.9.4.2
Parent bin: Cell wall organisation > cutin and suberin > export

Genes assigned to this bin (2):
- DDU272G0059
- DDU323G0055
